# Bacterial chemotaxis - Shewanella alkalitolerans
KEGG pathway shns02030
Organism: Shewanella alkalitolerans (Prokaryotes > Bacteria > other Gammaproteobacteria > Shewanella)
The steps and any description are KEGG's general ones. This genome's genes are matched to them by orthology.
Class: Cellular Processes > Cell motility

Interactions and regulation (reference wiring, genes placed by orthology):
  K0J45_00565 [cheA]/K0J45_06820 [cheA] activates cheY/K0J45_00570 [cheY], K0J45_00545 [cheB]/K0J45_06825 [cheB] and K0J45_06605 [cheV]/K0J45_07360 [cheV]/K0J45_10980 [cheV] by phosphorylation.
  K0J45_00545 [cheB]/K0J45_06825 [cheB] activates and inhibits K0J45_00425 [mcp] group (K0J45_00425 [mcp], K0J45_00555 [mcp], K0J45_04120 [mcp], K0J45_04460 [mcp], K0J45_04535 [mcp], K0J45_04690 [mcp], K0J45_06535 [mcp], K0J45_09530 [mcp], K0J45_10855 [mcp], K0J45_11345 [mcp], K0J45_11555 [mcp], K0J45_11740 [mcp], K0J45_13790 [mcp], K0J45_14890 [mcp], K0J45_15200 [mcp], K0J45_15210 [mcp], K0J45_15665 [mcp]) and K0J45_11055 [aer]/K0J45_13260 [aer] by demethylation.
  K0J45_11055 [aer]/K0J45_13260 [aer] activates the complex of K0J45_00560 [cheW]/K0J45_06840 [cheW]/K0J45_06845 [cheW] + K0J45_00565 [cheA]/K0J45_06820 [cheA].
  K0J45_00425 [mcp] group activates the complex of K0J45_00560 [cheW]/K0J45_06840 [cheW]/K0J45_06845 [cheW] + K0J45_00565 [cheA]/K0J45_06820 [cheA].
  cheY/K0J45_00570 [cheY] acts indirectly on the complex of fliN + fliM + fliG.
  The complex of fliN + fliM + fliG acts indirectly on the complex of pomA + K0J45_14210 [motB].
  K0J45_02250 [cheD] activates K0J45_00425 [mcp] group and K0J45_11055 [aer]/K0J45_13260 [aer].
  K0J45_00550 [cheR]/K0J45_06610 [cheR] activates and inhibits K0J45_00425 [mcp] group and K0J45_11055 [aer]/K0J45_13260 [aer] by methylation.
  K0J45_06815 [cheZ] inhibits cheY/K0J45_00570 [cheY] by dephosphorylation.
  K0J45_16775 [cheX] inhibits cheY/K0J45_00570 [cheY] by dephosphorylation.
  fliN inhibits cheY/K0J45_00570 [cheY] by dephosphorylation.
  D-Ribose activates K0J45_15670 [rbsB].

Genes:
  K0J45_00425: methyl-accepting chemotaxis protein [K03406]
  K0J45_00555: PAS domain-containing protein [K03406]
  K0J45_04120: cache domain-containing protein [K03406]
  K0J45_04460: methyl-accepting chemotaxis protein [K03406]
  K0J45_04535: PAS domain-containing methyl-accepting chemotaxis protein [K03406]
  K0J45_04690: methyl-accepting chemotaxis protein [K03406]
  K0J45_06535: methyl-accepting chemotaxis protein [K03406]
  K0J45_09530: methyl-accepting chemotaxis protein [K03406]
  K0J45_10855: methyl-accepting chemotaxis protein [K03406]
  K0J45_11345: methyl-accepting chemotaxis protein [K03406]
  K0J45_11555: methyl-accepting chemotaxis protein [K03406]
  K0J45_11740: methyl-accepting chemotaxis protein [K03406]
  K0J45_13790: methyl-accepting chemotaxis protein [K03406]
  K0J45_14890: methyl-accepting chemotaxis protein [K03406]
  K0J45_15200: methyl-accepting chemotaxis protein [K03406]
  K0J45_15210: methyl-accepting chemotaxis protein [K03406]
  K0J45_15665: methyl-accepting chemotaxis protein [K03406]
  K0J45_11055: methyl-accepting chemotaxis protein [K03776]
  K0J45_13260: methyl-accepting chemotaxis protein [K03776]
  K0J45_15670: substrate-binding domain-containing protein [K10439]
  K0J45_00565: chemotaxis protein CheA [K03407; EC 2.7.13.3]
  K0J45_06820: chemotaxis protein CheA [K03407; EC 2.7.13.3]
  K0J45_00560: chemotaxis protein CheW [K03408]
  K0J45_06840: chemotaxis protein CheW [K03408]
  K0J45_06845: chemotaxis protein CheW [K03408]
  K0J45_00570: response regulator [K03413]
  cheY (K0J45_06810): chemotaxis response regulator CheY [K03413]
  K0J45_06815: protein phosphatase CheZ [K03414]
  K0J45_16775: chemotaxis protein CheX [K03409]
  K0J45_00545: chemotaxis response regulator protein-glutamate methylesterase [K03412; EC 3.1.1.61, 3.5.1.44]
  K0J45_06825: chemotaxis response regulator protein-glutamate methylesterase [K03412; EC 3.1.1.61, 3.5.1.44]
  K0J45_06605: chemotaxis protein CheV [K03415]
  K0J45_07360: chemotaxis protein CheV [K03415]
  K0J45_10980: chemotaxis protein CheV [K03415]
  K0J45_02250: chemoreceptor glutamine deamidase CheD [K03411; EC 3.5.1.44]
  K0J45_00550: protein-glutamate O-methyltransferase CheR [K00575; EC 2.1.1.80]
  K0J45_06610: protein-glutamate O-methyltransferase CheR [K00575; EC 2.1.1.80]
  fliG (K0J45_06725): flagellar motor switch protein FliG [K02410]
  fliM (K0J45_06755): flagellar motor switch protein FliM [K02416]
  fliN (K0J45_06760): flagellar motor switch protein FliN [K02417]
  pomA (K0J45_14215): flagellar motor protein PomA [K02556]
  K0J45_14210: flagellar motor protein MotB [K02557]
